panAsp_v2 (panAsp-GEM): Ethanolamine, choline, phosphocholine metabolism
Organism: Aspergillus oryzae
6 reactions and 4 genes.

1. Serine decarboxylase (r1558), EC 4.1.1.-
   L-serine -> CO2 + ethanolamine  (cytoplasm)

2. Ethanolamine kinase (r1559), EC 2.7.1.82
   ATP + ethanolamine -> ADP + ethanolamine phosphate  (cytoplasm)
   Genes: AO090038000268;AO090038000269

3. Phosphoethanolamine N-methyltransferase (r1560), EC 2.1.1.103
   ethanolamine phosphate + 3 S-adenosyl-L-methionine -> choline phosphate + 3 S-adenosyl-L-homocysteine  (cytoplasm)
   Genes: AO090701000122;AO090120000210

4. Cholinephosphate cytidylyltransferase (r1563), EC 2.7.7.15
   CTP + choline phosphate -> CDP-choline + diphosphate  (cytoplasm)
   Genes: AO090005001594

5. Phosphoethanolamine transferase (r1564), EC 2.7.7.14
   CTP + ethanolamine phosphate -> CDP-ethanolamine + diphosphate  (cytoplasm)
   Genes: AO090023001003

6. Choline kinase (r1561), EC 2.7.1.32
   ATP + choline -> ADP + choline phosphate  (cytoplasm)